JAM2
Organism: Sus scrofa

Receptors in cell-cell communication lists:
1. F11R: listed by ConnectomeDB2025; inferred from the human pair; PMID 25119047
2. ITGA4: listed by ConnectomeDB2025; inferred from the human pair; PMID 12070135
3. ITGB1 (Integrin beta-1): listed by ConnectomeDB2025; inferred from the human pair; PMID 12070135
4. JAM3: listed by ConnectomeDB2025; inferred from the human pair; PMID 12070135, 16093349, 24357068